MapMan bin: Cell division > peroxisome de novo formation > chaperone component PEX19
Species: Cucumis sativus
Database: MapMan bin assignment (MapMan store resource 536)
Identifier: 13.7.1
Parent bin: Cell division > peroxisome de novo formation

Genes assigned to this bin (1):
- csav3_3g002720
